# Taurine and hypotaurine metabolism - Pectobacterium punjabense
KEGG pathway ppuj00430
Organism: Pectobacterium punjabense (Prokaryotes > Bacteria > Enterobacteria > Pectobacterium)
Projected from a reference pathway through KEGG orthologs, so not all of it need apply to this organism.
Class: Metabolism > Metabolism of other amino acids

## Phosphate acetyltransferase-acetate kinase pathway, acetyl-CoA => acetate (module M00579, complete in this genome)
Step 1: Acetyl-CoA <=> Acetyl phosphate. Acetyl-CoA + Orthophosphate <=> CoA + Acetyl phosphate (R00230, EC 2.3.1.8). Catalysed by phosphate acetyltransferase: E2566_14535.
Step 2: Acetyl phosphate <=> Acetate. ATP + Acetate <=> ADP + Acetyl phosphate (R00315, EC 2.7.2.1). Catalysed by acetate kinase: E2566_14530.

## Further reactions
* Taurine => 5-L-Glutamyl-taurine. (5-L-Glutamyl)-peptide + Taurine <=> Peptide + 5-L-Glutamyl-taurine (R01687, EC 2.3.2.2). Catalysed by gamma-glutamyltranspeptidase / glutathione hydrolase: ggt (E2566_00285).

## Modules complete in this genome
* Phosphate acetyltransferase-acetate kinase pathway, acetyl-CoA => acetate (M00579)
